Organism: Oryza sativa Japonica Group
Source: MapMan bin assignment (MapMan store resource 541)

Genes assigned to this bin (11):
LOC4325771 LOC4326412 LOC4331550 LOC4333702 LOC4333968 LOC4338696 LOC4339808 LOC4342407 LOC4349511 LOC4352647 LOC4352878

MapMan bin: Solute transport > channels > calcium-permeable channel (OSCA)
Identifier: 24.3.7
Parent bin: Solute transport > channels
